Organism: Punica granatum
Source: MapMan bin assignment (PLAZA 5.0)

Genes assigned to this bin (1):
- PGR142G0016

MapMan bin: Cell cycle organisation > mitosis and meiosis > meiotic recombination > meiotic double strand break processing > MRE11-RAD50-NBS1 (MRN) complex > component RAD50
Identifier: 13.3.5.3.1.2
Parent bin: Cell cycle organisation > mitosis and meiosis > meiotic recombination > meiotic double strand break processing > MRE11-RAD50-NBS1 (MRN) complex
